# Protein biosynthesis > ribosome biogenesis > large ribosomal subunit (LSU) > LSU processome > pre-60S ribosomal subunit nuclear assembly > PES-BOP1-WDR12 (PeBoW) complex

Organism: Punica granatum
Source: MapMan bin assignment (PLAZA 5.0)

Protein biosynthesis > ribosome biogenesis > large ribosomal subunit (LSU) > LSU processome > pre-60S ribosomal subunit nuclear assembly > PES-BOP1-WDR12 (PeBoW) complex > component PES (1):
- PGR142G2553

Protein biosynthesis > ribosome biogenesis > large ribosomal subunit (LSU) > LSU processome > pre-60S ribosomal subunit nuclear assembly > PES-BOP1-WDR12 (PeBoW) complex > component BOP1 (1):
PGR042G0619

Protein biosynthesis > ribosome biogenesis > large ribosomal subunit (LSU) > LSU processome > pre-60S ribosomal subunit nuclear assembly > PES-BOP1-WDR12 (PeBoW) complex > component WDR12 (1):
PGR083G1795

Identifier: 17.1.2.2.1.10
Parent bin: Protein biosynthesis > ribosome biogenesis > large ribosomal subunit (LSU) > LSU processome > pre-60S ribosomal subunit nuclear assembly
Child terms with annotated genes: Protein biosynthesis > ribosome biogenesis > large ribosomal subunit (LSU) > LSU processome > pre-60S ribosomal subunit nuclear assembly > PES-BOP1-WDR12 (PeBoW) complex > component PES (1); Protein biosynthesis > ribosome biogenesis > large ribosomal subunit (LSU) > LSU processome > pre-60S ribosomal subunit nuclear assembly > PES-BOP1-WDR12 (PeBoW) complex > component BOP1 (1); Protein biosynthesis > ribosome biogenesis > large ribosomal subunit (LSU) > LSU processome > pre-60S ribosomal subunit nuclear assembly > PES-BOP1-WDR12 (PeBoW) complex > component WDR12 (1)
